Pathway: Dioxin degradation - Paeniglutamicibacter sp. Y32M11
KEGG pathway paey00621
Organism: Paeniglutamicibacter sp. Y32M11 (Prokaryotes > Bacteria > Actinomycetota > Paeniglutamicibacter)
The steps and any description are KEGG's general ones. This genome's genes are matched to them by orthology.
Class: Metabolism > Xenobiotics biodegradation and metabolism

Reactions
2-Hydroxy-2,4-pentadienoate => 4-Hydroxy-2-oxopentanoate. 2-Hydroxy-2,4-pentadienoate + H2O <=> 4-Hydroxy-2-oxopentanoate (R02601, EC 4.2.1.80). Catalysed by 2-keto-4-pentenoate hydratase: KUF55_16770, KUF55_17730.
4-Hydroxy-2-oxopentanoate => Pyruvate + Acetaldehyde. Acetaldehyde + Pyruvate <=> 4-Hydroxy-2-oxopentanoate (R00750, EC 4.1.3.39). Catalysed by 4-hydroxy 2-oxovalerate aldolase: dmpG (KUF55_17740).
Acetaldehyde => Acetyl-CoA. Acetaldehyde + CoA + NAD+ <=> Acetyl-CoA + NADH + H+ (R00228, EC 1.2.1.10). Catalysed by acetaldehyde dehydrogenase: KUF55_17735.
